One subsystem of EMBL GEMs Streptomyces albus subsp albus NRRL B 1811, a genome-scale metabolic model of Streptomyces albus subsp albus NRRL B 1811: 12 reactions and 2 genes.
The model file names no subsystems; reactions are grouped by the subsystem or pathway that their identifiers have in BiGG, VMH, KEGG or MetaCyc, so a group may be only a fragment of its pathway.

reaction | equation | compartment | EC | gene rule | PMID
4-hydroxybenzaldehyde transport via diffusion (extracellular to periplasm) | 4-Hydroxybenzaldehyde [extracellular space] <=> 4-Hydroxybenzaldehyde [periplasm] | several | - | NR995_RS11380 [WP_016469475_1] | -
4-Hydroxybenzoate transport (extracellular) | 4-Hydroxybenzoate [extracellular space] <=> 4-Hydroxybenzoate [periplasm] | several | - | NR995_RS11380 [WP_016469475_1] | -
N-acetylneuraminate transport via diffusion (extracellular to periplasm) | N-Acetylneuraminate [extracellular space] <=> N-Acetylneuraminate [periplasm] | several | - | - | -
Arsenate transporter (extracellular to periplasm) | Arsenate [extracellular space] <=> Arsenate [periplasm] | several | - | NR995_RS11380 [WP_016469475_1] | -
Benzaldehyde transport via diffusion (Extra-organism to periplasm) | Benzaldehyde [periplasm] <=> Benzaldehyde [extracellular space] | several | - | NR995_RS11380 [WP_016469475_1] | -
Benzoate transport via diffusion (extracellular to periplasm) | Benzoate [extracellular space] <=> Benzoate [periplasm] | several | - | NR995_RS11380 [WP_016469475_1] | -
Catechol transport via diffusion  extracellular to periplasm | Catechol [extracellular space] <=> Catechol [periplasm] | several | - | - | -
Guanine transport via diffusion (extracellular to periplasm) | Guanine [extracellular space] <=> Guanine [periplasm] | several | - | NR995_RS11380 [WP_016469475_1] | -
4-hydroxyphenylacetate transport via diffusion (extracellular to periplasm) | 4-Hydroxyphenylacetate [extracellular space] <=> 4-Hydroxyphenylacetate [periplasm] | several | - | NR995_RS20595 [WP_016469163_1] | -
Oxalate:Formate antiporter (extracellular to periplasm) | Oxalate [extracellular space] <=> Oxalate [periplasm] | several | - | NR995_RS11380 [WP_016469475_1] | -
Protoheme transport irreversible out via diffusion (periplasm to extracellular) | Protoheme [periplasm] => Protoheme [extracellular space] | several | - | - | -
Toluene  outer membrane porin transport | Toluene [extracellular space] <=> Toluene [periplasm] | several | - | NR995_RS11380 [WP_016469475_1] | -

Subsystem: Transport, Outer Membrane